# Coenzyme metabolism > tetrahydrofolate metabolism > folyl-polyglutamate synthetase

Organism: Triticum dicoccoides
Source: MapMan bin assignment (PLAZA 5.0)

Genes assigned to this bin (4):
TRIDC1BG031910, LOC119270991, TRIDC4BG064280, TRIDC5AG078190

Identifier: 7.5.6
Parent bin: Coenzyme metabolism > tetrahydrofolate metabolism
